A KEGG organism pathway
Organism: Phascolarctos cinereus (koala) (Eukaryotes > Animals > Mammals > other Metatheria) (part 2 of 2)
Projected from a reference pathway through KEGG orthologs, so not all of it need apply to this organism.

[Genes]
* 110199614: olfactory receptor 8K3-like [K04257]
* 110199615: LOW QUALITY PROTEIN: olfactory receptor 8K1-like [K04257]
* 110199617: LOW QUALITY PROTEIN: olfactory receptor 5M3-like [K04257]
* 110199619: LOW QUALITY PROTEIN: olfactory receptor 8K3-like [K04257]
* 110199620: LOW QUALITY PROTEIN: olfactory receptor 8K3-like [K04257]
* 110199622: olfactory receptor 8J2-like [K04257]
* 110199624: LOW QUALITY PROTEIN: olfactory receptor 8K3-like [K04257]
* 110199625: olfactory receptor 8K1-like [K04257]
* 110199626: olfactory receptor 5M10-like [K04257]
* 110199628: olfactory receptor 4C3-like [K04257]
* 110199630: LOW QUALITY PROTEIN: olfactory receptor 1030-like [K04257]
* 110199635: olfactory receptor 1020-like [K04257]
* 110199636: LOW QUALITY PROTEIN: olfactory receptor 1038-like [K04257]
* 110199637: olfactory receptor 5F1-like [K04257]
* 110199639: olfactory receptor 10AG1-like [K04257]
* 110199640: olfactory receptor 5W2-like [K04257]
* 110199641: olfactory receptor 10AG1-like [K04257]
* 110199642: olfactory receptor 9I1-like [K04257]
* 110199643: olfactory receptor 10AG1-like [K04257]
* 110199644: olfactory receptor 10AG1-like [K04257]
* 110199646: olfactory receptor 5AL1-like [K04257]
* 110199649: olfactory receptor 10AG1-like [K04257]
* 110199650: olfactory receptor 5D18-like [K04257]
* 110199651: olfactory receptor 5D18-like [K04257]
* 110199652: olfactory receptor 5D13-like [K04257]
* 110199653: olfactory receptor 5D18-like [K04257]
* 110199654: olfactory receptor 5D18-like [K04257]
* 110199655: olfactory receptor 4P4-like [K04257]
* 110199657: olfactory receptor 5M11-like [K04257]
* 110199661: olfactory receptor 1030 [K04257]
* 110199662: olfactory receptor 5M8-like [K04257]
* 110199666: olfactory receptor 1038-like [K04257]
* 110199667: olfactory receptor 9Q1-like [K04257]
* 110199668: LOW QUALITY PROTEIN: olfactory receptor 1S1-like [K04257]
* 110199669: olfactory receptor 9I1-like [K04257]
* 110199671: olfactory receptor 998-like [K04257]
* 110199672: olfactory receptor 5W2-like [K04257]
* 110199673: olfactory receptor 1020-like [K04257]
* 110199674: olfactory receptor 10AG1-like [K04257]
* 110199676: LOW QUALITY PROTEIN: olfactory receptor 8J2-like [K04257]
* 110199677: LOW QUALITY PROTEIN: olfactory receptor 4C11-like [K04257]
* 110199679: olfactory receptor 10AG1-like [K04257]
* 110199680: LOW QUALITY PROTEIN: putative olfactory receptor 5AK3 [K04257]
* 110199681: olfactory receptor 1013-like [K04257]
* 110199682: olfactory receptor 1013-like [K04257]
* 110199683: olfactory receptor 1009-like [K04257]
* 110199684: olfactory receptor 1013-like [K04257]
* 110199685: olfactory receptor 8K1-like [K04257]
* 110199686: LOW QUALITY PROTEIN: olfactory receptor 8K3-like [K04257]
* 110199690: olfactory receptor 5M3-like [K04257]
* 110199691: LOW QUALITY PROTEIN: olfactory receptor 8J2-like [K04257]
* 110199699: olfactory receptor 4P4-like [K04257]
* 110199781: LOW QUALITY PROTEIN: olfactory receptor 11G2-like [K04257]
* 110200266: olfactory receptor 14A16-like [K04257]
* 110200267: olfactory receptor 14A2-like [K04257]
* 110200269: olfactory receptor 14A16-like [K04257]
* 110200270: olfactory receptor 14A2-like [K04257]
* 110200271: olfactory receptor 14A2-like [K04257]
* 110200275: olfactory receptor 14A16-like [K04257]
* 110200277: olfactory receptor 14A2-like [K04257]
* 110200279: olfactory receptor 13G1-like [K04257]
* 110200282: olfactory receptor 14A2-like [K04257]
* 110200285: olfactory receptor 14A2-like [K04257]
* 110200302: olfactory receptor 4K2 [K04257]
* 110200372: olfactory receptor 13H1-like [K04257]
* 110200373: olfactory receptor 13H1-like [K04257]
* 110200474: putative olfactory receptor 52P1 [K04257]
* 110200475: putative olfactory receptor 52P1 [K04257]
* 110200477: olfactory receptor 52A1-like [K04257]
* 110200490: LOW QUALITY PROTEIN: olfactory receptor 52E4-like [K04257]
* 110200498: LOW QUALITY PROTEIN: olfactory receptor 52H1-like [K04257]
* 110200500: olfactory receptor 52B4-like [K04257]
* 110200503: olfactory receptor 52B6-like [K04257]
* 110200506: LOW QUALITY PROTEIN: olfactory receptor 52E4-like [K04257]
* 110200508: olfactory receptor 52E8-like [K04257]
* 110200509: LOW QUALITY PROTEIN: olfactory receptor 52E8-like [K04257]
* 110200511: olfactory receptor 52E5-like [K04257]
* 110200512: LOW QUALITY PROTEIN: olfactory receptor 52E4-like [K04257]
* 110200514: olfactory receptor 52H1-like [K04257]
* 110200529: olfactory receptor 52B2-like [K04257]
* OR52B2 (110200530): olfactory receptor 52B2-like [K04257]
* 110200531: LOW QUALITY PROTEIN: olfactory receptor 52B2-like [K04257]
* 110200532: olfactory receptor 52K1-like [K04257]
* 110200533: olfactory receptor 52L1-like [K04257]
* 110200534: olfactory receptor 52L1-like [K04257]
* 110200539: olfactory receptor 56A3-like [K04257]
* 110200541: LOW QUALITY PROTEIN: olfactory receptor 52E4-like [K04257]
* 110200543: olfactory receptor 52E8-like [K04257]
* 110200548: olfactory receptor 56B1-like [K04257]
* 110200550: putative olfactory receptor 52P1 [K04257]
* 110200552: putative olfactory receptor 52P1 [K04257]
* 110200555: olfactory receptor 52B6-like [K04257]
* 110200558: LOW QUALITY PROTEIN: olfactory receptor 52B6-like [K04257]
* 110200563: LOW QUALITY PROTEIN: olfactory receptor 52N4-like [K04257]
* 110200564: olfactory receptor 52N4-like [K04257]
* 110200565: olfactory receptor 52N4-like [K04257]
* 110200566: olfactory receptor 52H1-like [K04257]
* 110200567: LOW QUALITY PROTEIN: olfactory receptor 52N5-like [K04257]
* 110200568: LOW QUALITY PROTEIN: olfactory receptor 52N1-like [K04257]
* 110200570: olfactory receptor 56A4-like [K04257]
* 110200571: LOW QUALITY PROTEIN: olfactory receptor 52H1-like [K04257]
* 110200572: olfactory receptor 56A3 [K04257]
* 110200573: olfactory receptor 56A4-like [K04257]
* 110200574: olfactory receptor 56A1 [K04257]
* 110200575: olfactory receptor 52N2 [K04257]
* OR52W1 (110200578): olfactory receptor 52W1 [K04257]
* OR56B4 (110200580): olfactory receptor 688 [K04257]
* 110200582: olfactory receptor 52E8-like [K04257]
* 110200584: olfactory receptor 56A3-like [K04257]
* 110200587: putative olfactory receptor 52P1 [K04257]
* 110200589: olfactory receptor 52D1-like [K04257]
* 110200590: LOW QUALITY PROTEIN: olfactory receptor 52B4-like [K04257]
* 110200592: LOW QUALITY PROTEIN: olfactory receptor 52A5-like [K04257]
* 110200670: LOW QUALITY PROTEIN: olfactory receptor 10Q1-like [K04257]
* 110200696: olfactory receptor 1444-like [K04257]
* 110200697: olfactory receptor 1444-like [K04257]
* 110200700: LOW QUALITY PROTEIN: olfactory receptor 5B2-like [K04257]
* 110200702: olfactory receptor 5B12-like isoform X1 [K04257]
* 110200704: olfactory receptor 5B12-like [K04257]
* OR10V1 (110200711): olfactory receptor 10V1 [K04257]
* 110200713: olfactory receptor 5B2-like [K04257]
* 110200714: olfactory receptor 5B2-like [K04257]
* 110200715: olfactory receptor 5B2-like [K04257]
* OR10Q1 (110200719): olfactory receptor 10Q1-like [K04257]
* 110200724: olfactory receptor 5B12-like [K04257]
* 110200725: olfactory receptor 5B12-like [K04257]
* 110200740: olfactory receptor 14I1-like [K04257]
* 110200741: olfactory receptor 14I1-like [K04257]
* 110200742: olfactory receptor 14I1-like [K04257]
* 110200746: olfactory receptor 4D9-like [K04257]
* 110200748: olfactory receptor 5A2-like [K04257]
* 110200756: olfactory receptor 5B12-like [K04257]
* 110200757: olfactory receptor 5B12-like [K04257]
* 110200758: olfactory receptor 5B2-like [K04257]
* 110200759: olfactory receptor 5B2-like [K04257]
* 110200760: olfactory receptor 5B2-like [K04257]
* 110200762: olfactory receptor 5B2-like [K04257]
* 110200763: olfactory receptor 5B12-like [K04257]
* 110200765: olfactory receptor 5B2-like [K04257]
* 110200766: olfactory receptor 5B12-like [K04257]
* 110200769: olfactory receptor 5B12-like [K04257]
* 110200772: LOW QUALITY PROTEIN: olfactory receptor 10Q1-like [K04257]
* 110200774: olfactory receptor 10Q1-like [K04257]
* 110200775: olfactory receptor 10Q1-like [K04257]
* 110200777: LOW QUALITY PROTEIN: olfactory receptor 10Q1-like [K04257]
* 110200779: LOW QUALITY PROTEIN: olfactory receptor 10W1-like [K04257]
* 110200780: LOW QUALITY PROTEIN: olfactory receptor 10W1-like [K04257]
* 110200781: LOW QUALITY PROTEIN: olfactory receptor 4D9-like [K04257]
* 110200789: olfactory receptor 1440-like [K04257]
* OR5A1 (110200794): LOW QUALITY PROTEIN: olfactory receptor 5A1 [K04257]
* 110200795: olfactory receptor 4D6 [K04257]
* 110201069: LOW QUALITY PROTEIN: olfactory receptor 3A1-like [K04257]
* 110201644: olfactory receptor 1361-like [K04257]
* 110201726: LOW QUALITY PROTEIN: olfactory receptor 4N5-like [K04257]
* 110201825: LOW QUALITY PROTEIN: olfactory receptor 10K1-like [K04257]
* 110201827: olfactory receptor 10R2-like [K04257]
* 110201828: LOW QUALITY PROTEIN: olfactory receptor 10R2-like [K04257]
* 110201830: olfactory receptor 10R2-like [K04257]
* 110201831: LOW QUALITY PROTEIN: olfactory receptor 10R2-like [K04257]
* 110201832: LOW QUALITY PROTEIN: olfactory receptor 10X1-like [K04257]
* OR6Y1 (110201834): olfactory receptor 6Y1 [K04257]
* OR6K6 (110201836): olfactory receptor 6K6 [K04257]
* OR6N1 (110201837): olfactory receptor 6N1 [K04257]
* 110201838: olfactory receptor 6N2 [K04257]
* 110201839: LOW QUALITY PROTEIN: olfactory receptor 6N1-like [K04257]
* 110201840: LOW QUALITY PROTEIN: olfactory receptor 6N1-like [K04257]
* OR6P1 (110201846): olfactory receptor 6P1 [K04257]
* OR10X1 (110201849): LOW QUALITY PROTEIN: olfactory receptor 10X1-like [K04257]
* 110201851: olfactory receptor 10T2 [K04257]
* OR10Z1 (110201852): olfactory receptor 10Z1 [K04257]
* 110201854: LOW QUALITY PROTEIN: olfactory receptor 6K6-like [K04257]
* 110201858: olfactory receptor 10K1-like [K04257]
* 110201861: LOW QUALITY PROTEIN: putative olfactory receptor 10J6 [K04257]
* 110201869: olfactory receptor 10J4-like [K04257]
* 110201878: LOW QUALITY PROTEIN: olfactory receptor 10J4-like [K04257]
* 110201884: olfactory receptor 6K3-like [K04257]
* 110201885: LOW QUALITY PROTEIN: olfactory receptor 6K2-like [K04257]
* 110201886: LOW QUALITY PROTEIN: olfactory receptor 6K3-like [K04257]
* 110201888: olfactory receptor 6K2-like [K04257]
* 110201996: olfactory receptor 5K1-like [K04257]
* 110201998: LOW QUALITY PROTEIN: olfactory receptor 5AC1-like [K04257]
* 110201999: LOW QUALITY PROTEIN: olfactory receptor 5AC1-like [K04257]
* 110202011: olfactory receptor 5K1-like [K04257]
* 110202015: LOW QUALITY PROTEIN: olfactory receptor 5AC1-like [K04257]
* 110202061: LOW QUALITY PROTEIN: olfactory receptor 6B2-like [K04257]
* 110202422: olfactory receptor 4N5-like [K04257]
* 110202491: olfactory receptor 11H6-like [K04257]
* 110202602: olfactory receptor 56-like [K04257]
* 110202603: LOW QUALITY PROTEIN: olfactory receptor 56-like [K04257]
* 110202604: LOW QUALITY PROTEIN: olfactory receptor 56-like [K04257]
* 110202611: olfactory receptor 2W1-like [K04257]
* 110202613: olfactory receptor 2B11-like [K04257]
* 110202614: putative olfactory receptor 2B3 [K04257]
* 110202617: olfactory receptor 11A1-like [K04257]
* 110202618: olfactory receptor 2G3-like [K04257]
* 110202619: LOW QUALITY PROTEIN: olfactory receptor 2G3-like [K04257]
* 110202620: LOW QUALITY PROTEIN: olfactory receptor 2G3-like [K04257]
* 110202621: olfactory receptor 12D3-like [K04257]
* OR12D2 (110202623): olfactory receptor 12D2-like [K04257]
* OR11A1 (110202624): LOW QUALITY PROTEIN: olfactory receptor 11A1-like [K04257]
* 110202625: olfactory receptor 2H2-like [K04257]
* 110202628: LOW QUALITY PROTEIN: olfactory receptor 2W3-like [K04257]
* 110202629: olfactory receptor 10-like [K04257]
* 110202630: putative olfactory receptor 2W6 [K04257]
* 110202631: putative olfactory receptor 2W6 [K04257]
* 110202633: olfactory receptor 12D2-like [K04257]
* 110202634: olfactory receptor 56-like [K04257]
* 110202636: LOW QUALITY PROTEIN: putative olfactory receptor 2W6 [K04257]
* 110202640: putative olfactory receptor 2W6 [K04257]
* 110202643: olfactory receptor 2W3-like [K04257]
* 110202645: olfactory receptor 2H2-like [K04257]
* 110202646: olfactory receptor 2G3-like [K04257]
* 110202649: olfactory receptor 2B6-like [K04257]
* OR10C1 (110202650): olfactory receptor 10C1 [K04257]
* 110202652: olfactory receptor 2G3-like [K04257]
* OR2AE1 (110202792): olfactory receptor 56 [K04257]
* 110202822: olfactory receptor 1F12-like [K04257]
* 110203004: olfactory receptor 9K2-like [K04257]
* 110203007: olfactory receptor 9K2-like [K04257]
* 110203010: olfactory receptor 6C1-like [K04257]
* 110203012: olfactory receptor 6C1-like [K04257]
* 110203017: olfactory receptor 9K2-like [K04257]
* 110203018: olfactory receptor 9K2-like [K04257]
* 110203022: olfactory receptor 6C76-like [K04257]
* 110203023: olfactory receptor 6C2-like [K04257]
* 110203024: LOW QUALITY PROTEIN: olfactory receptor 6C75-like [K04257]
* 110203025: olfactory receptor 6C74-like [K04257]
* 110203026: olfactory receptor 6C3-like [K04257]
* 110203028: olfactory receptor 6C3-like [K04257]
* 110203029: olfactory receptor 6C3 [K04257]
* 110203030: olfactory receptor 6C2-like [K04257]
* 110203031: olfactory receptor 6C1-like [K04257]
* OR10A7 (110203032): olfactory receptor 10A7 [K04257]
* 110203041: olfactory receptor 6C76-like [K04257]
* 110203119: olfactory receptor 4M1 [K04257]
* 110203715: olfactory receptor 12D1-like [K04257]
* 110203847: LOW QUALITY PROTEIN: olfactory receptor 10A4-like [K04257]
* OR4Q3 (110203925): olfactory receptor 4Q3 [K04257]
* 110204297: LOW QUALITY PROTEIN: olfactory receptor 10A4-like [K04257]
* 110204325: LOW QUALITY PROTEIN: olfactory receptor 10J4-like [K04257]
* 110204326: LOW QUALITY PROTEIN: olfactory receptor 10J4-like [K04257]
* 110204457: olfactory receptor 4N2-like [K04257]
* 110204458: LOW QUALITY PROTEIN: olfactory receptor 8D1-like [K04257]
* 110204534: LOW QUALITY PROTEIN: olfactory receptor 14C36-like [K04257]
* 110204723: olfactory receptor 4C6-like [K04257]
* 110204751: olfactory receptor 4S2-like [K04257]
* 110204810: olfactory receptor 11H6-like [K04257]
* 110204880: olfactory receptor 11G2-like [K04257]
* 110204888: olfactory receptor 11H4-like [K04257]
* 110204936: olfactory receptor 11G2-like [K04257]
* 110204998: olfactory receptor 11G2-like [K04257]
* 110205083: olfactory receptor 11G2-like [K04257]
* 110205160: LOW QUALITY PROTEIN: olfactory receptor 11G2-like [K04257]
* 110205205: olfactory receptor 11G2-like [K04257]
* 110205264: olfactory receptor 11H4 [K04257]
* 110205494: LOW QUALITY PROTEIN: olfactory receptor 11H6-like [K04257]
* 110205980: olfactory receptor 2D2-like [K04257]
* 110205981: olfactory receptor 2D2-like [K04257]
* 110206016: olfactory receptor 2A12-like [K04257]
* 110206067: LOW QUALITY PROTEIN: olfactory receptor 10G2-like [K04257]
* 110206102: LOW QUALITY PROTEIN: olfactory receptor 11G2-like [K04257]
* 110206128: LOW QUALITY PROTEIN: olfactory receptor 49-like [K04257]
* 110206182: LOW QUALITY PROTEIN: olfactory receptor 49-like [K04257]
* 110206551: olfactory receptor 11G2-like [K04257]
* 110206560: olfactory receptor 11H4-like [K04257]
* 110206563: LOW QUALITY PROTEIN: olfactory receptor 11H6-like [K04257]
* 110206573: olfactory receptor 11H6-like [K04257]
* OR6S1 (110206592): olfactory receptor 6S1 [K04257]
* 110206640: olfactory receptor 10G3 [K04257]
* 110206648: olfactory receptor 10G2-like [K04257]
* 110206810: olfactory receptor 6J1-like [K04257]
* 110206831: olfactory receptor 6J1-like [K04257]
* OR8D4 (110207063): olfactory receptor 8D4 [K04257]
* OR4D5 (110207065): olfactory receptor 4D5 [K04257]
* OR10G6 (110207066): olfactory receptor 10G6-like [K04257]
* 110207067: olfactory receptor 10G9-like [K04257]
* 110207068: olfactory receptor 10G9-like [K04257]
* 110207069: putative olfactory receptor 10D4 [K04257]
* 110207071: putative olfactory receptor 10D4 [K04257]
* 110207072: LOW QUALITY PROTEIN: olfactory receptor 148-like [K04257]
* 110207073: olfactory receptor 149-like [K04257]
* 110207074: olfactory receptor 149-like [K04257]
* 110207075: olfactory receptor 958-like [K04257]
* 110207076: putative olfactory receptor 10D4 [K04257]
* 110207077: olfactory receptor 151-like [K04257]
* 110207079: LOW QUALITY PROTEIN: olfactory receptor 8D1-like [K04257]
* OR6X1 (110207105): olfactory receptor 6X1 [K04257]
* OR6M1 (110207106): LOW QUALITY PROTEIN: olfactory receptor 6M1 [K04257]
* 110207108: olfactory receptor 6T1-like [K04257]
* OR10S1 (110207110): olfactory receptor 10S1-like [K04257]
* 110207111: olfactory receptor 10G9-like [K04257]
* 110207113: olfactory receptor 10G9-like [K04257]
* 110207115: olfactory receptor 10G4-like [K04257]
* 110207116: LOW QUALITY PROTEIN: olfactory receptor 149-like [K04257]
* 110207119: putative olfactory receptor 10D4 [K04257]
* 110207123: olfactory receptor 10G9-like [K04257]
* 110207128: olfactory receptor 4N2-like [K04257]
* 110207129: olfactory receptor 8D1-like [K04257]
* 110207130: olfactory receptor 8D1-like [K04257]
* 110207133: olfactory receptor 8D1-like [K04257]
* 110207135: LOW QUALITY PROTEIN: olfactory receptor 8D1-like [K04257]
* 110207137: putative olfactory receptor 8G3 pseudogene [K04257]
* 110207142: LOW QUALITY PROTEIN: olfactory receptor 6T1-like [K04257]
* 110207143: LOW QUALITY PROTEIN: olfactory receptor 6T1-like [K04257]
* 110207283: olfactory receptor 10A4-like [K04257]
* 110207284: olfactory receptor 10A5-like [K04257]
* 110207285: olfactory receptor 2D2-like [K04257]
* 110207328: LOW QUALITY PROTEIN: olfactory receptor 10A5-like [K04257]
* 110207329: olfactory receptor 2D2-like [K04257]
* 110207330: olfactory receptor 2D2-like [K04257]
* 110207331: olfactory receptor 2D2-like [K04257]
* 110207335: olfactory receptor 2D2-like [K04257]
* 110207336: LOW QUALITY PROTEIN: olfactory receptor 2D2-like [K04257]
* 110207340: olfactory receptor 2D2-like [K04257]
* 110207341: olfactory receptor 2D2-like [K04257]
* 110207344: olfactory receptor 6B2-like [K04257]
* 110207385: olfactory receptor 2D2-like isoform X1 [K04257]
* 110207387: olfactory receptor 2D2-like [K04257]
* 110207388: olfactory receptor 2D2-like [K04257]
* 110209972: olfactory receptor 4F3\/4F16\/4F29-like [K04257]
* 110210127: LOW QUALITY PROTEIN: olfactory receptor 4L1-like [K04257]
* 110210189: olfactory receptor 4K13-like [K04257]
* 110210284: olfactory receptor 4K13-like [K04257]
* 110210414: olfactory receptor 4L1-like [K04257]
* 110210570: LOW QUALITY PROTEIN: olfactory receptor 4K13-like [K04257]
* 110210573: olfactory receptor 2AT4-like [K04257]
* 110210574: olfactory receptor 2AT4-like [K04257]
* OR4K13 (110210626): olfactory receptor 4K13 [K04257]
* 110210684: olfactory receptor 4D5-like [K04257]
* 110210721: LOW QUALITY PROTEIN: olfactory receptor 2AT4-like [K04257]
* OR4K1 (110210778): olfactory receptor 4K1 [K04257]
* 110210854: LOW QUALITY PROTEIN: olfactory receptor 4K5-like [K04257]
* 110210892: LOW QUALITY PROTEIN: olfactory receptor 6C4-like [K04257]
* 110210893: olfactory receptor 2AP1-like [K04257]
* 110211071: LOW QUALITY PROTEIN: olfactory receptor 9-like [K04257]
* 110211072: olfactory receptor 9-like [K04257]
* 110211082: olfactory receptor 6C2-like [K04257]
* 110211083: olfactory receptor 6C2-like [K04257]
* 110211085: olfactory receptor 6C2-like [K04257]
* 110211087: LOW QUALITY PROTEIN: olfactory receptor 6C2-like [K04257]
* 110211088: olfactory receptor 6C2-like [K04257]
* 110211100: olfactory receptor 6C2-like [K04257]
* 110211101: olfactory receptor 6C2-like [K04257]
* 110211103: olfactory receptor 2AP1-like [K04257]
* 110211104: olfactory receptor 6C2-like [K04257]
* 110211107: olfactory receptor 6C2-like [K04257]
* 110211114: LOW QUALITY PROTEIN: olfactory receptor 2AP1-like [K04257]
* 110211124: olfactory receptor 6C4-like [K04257]
* 110211125: olfactory receptor 2AP1-like [K04257]
* 110211849: olfactory receptor 10R2-like [K04257]
* 110211873: LOW QUALITY PROTEIN: olfactory receptor 4D1-like [K04257]
* 110211904: olfactory receptor 4D1-like [K04257]
* 110212665: olfactory receptor 2AG1-like [K04257]
* 110212666: olfactory receptor 2AG1-like [K04257]
* 110212667: olfactory receptor 2AG1-like [K04257]
* 110212669: LOW QUALITY PROTEIN: olfactory receptor 6-like [K04257]
* 110212670: olfactory receptor 6A2-like [K04257]
* 110212700: LOW QUALITY PROTEIN: olfactory receptor 2AG2-like [K04257]
* 110212702: olfactory receptor 2AG1-like [K04257]
* 110212719: olfactory receptor 6-like [K04257]
* 110213957: olfactory receptor 6M1-like [K04257]
* 110213962: olfactory receptor 13A1-like [K04257]
* 110213963: olfactory receptor 13G1-like [K04257]
* 110213965: olfactory receptor 13A1-like [K04257]
* 110213970: olfactory receptor 6B1-like [K04257]
* 110213971: olfactory receptor 6-like [K04257]
* 110213972: olfactory receptor 287-like [K04257]
* 110213989: olfactory receptor 13A1-like [K04257]
* 110214044: olfactory receptor 13A1-like [K04257]
* 110214057: olfactory receptor 13A1-like [K04257]
* 110214067: olfactory receptor 13A1-like [K04257]
* 110214068: olfactory receptor 13A1-like [K04257]
* 110214496: LOW QUALITY PROTEIN: olfactory receptor 13C3-like [K04257]
* 110214499: LOW QUALITY PROTEIN: olfactory receptor 13J1-like [K04257]
* 110214505: olfactory receptor 15-like [K04257]
* OR1F1 (110214508): olfactory receptor 1361 [K04257]
* 110214568: LOW QUALITY PROTEIN: olfactory receptor 13C2-like [K04257]
* 110214573: olfactory receptor 13C3 [K04257]
* 110214574: olfactory receptor 13C7-like [K04257]
* 110214577: olfactory receptor 13D1-like [K04257]
* 110214581: LOW QUALITY PROTEIN: olfactory receptor 13C8-like [K04257]
* 110214584: olfactory receptor 13C2 [K04257]
* 110214587: olfactory receptor 13C7-like [K04257]
* 110214588: olfactory receptor 13C9-like [K04257]
* 110214592: LOW QUALITY PROTEIN: olfactory receptor 13C7-like [K04257]
* 110214594: olfactory receptor 13D1-like [K04257]
* 110214597: olfactory receptor 13D1-like [K04257]
* 110214607: olfactory receptor 13C9-like [K04257]
* 110214608: olfactory receptor 13D1-like [K04257]
* 110214613: LOW QUALITY PROTEIN: olfactory receptor 2K2-like [K04257]
* 110214616: olfactory receptor 13D1-like [K04257]
* 110214632: LOW QUALITY PROTEIN: olfactory receptor 15-like [K04257]
* 110214662: olfactory receptor 13C7-like [K04257]
* 110215179: olfactory receptor 4F6-like [K04257]
* 110215797: olfactory receptor 4F6-like [K04257]
* 110216174: LOW QUALITY PROTEIN: olfactory receptor 9A4-like [K04257]
* 110216175: olfactory receptor 9A4-like [K04257]
* 110216176: olfactory receptor 9A4-like [K04257]
* 110216177: olfactory receptor 9A4-like [K04257]
* 110216178: olfactory receptor 6V1-like [K04257]
* 110216179: olfactory receptor 6V1-like [K04257]
* 110216202: olfactory receptor-like protein OLF3 [K04257]
* 110216204: olfactory receptor 10AC1-like [K04257]
* 110216205: olfactory receptor 10AC1-like [K04257]
* OR6B1 (110216207): olfactory receptor 6B1 [K04257]
* 110216209: LOW QUALITY PROTEIN: olfactory receptor 2A1\/2A42-like [K04257]
* 110216212: olfactory receptor 13-like [K04257]
* 110216213: olfactory receptor 13-like [K04257]
* 110216218: olfactory receptor-like protein OLF3 [K04257]
* 110216234: olfactory receptor 6V1-like [K04257]
* 110216239: olfactory receptor 6V1-like [K04257]
* 110216275: olfactory receptor 13-like [K04257]
* 110216276: olfactory receptor 2A1\/2A42-like [K04257]
* 110216277: olfactory receptor 2A5-like [K04257]
* 110216285: LOW QUALITY PROTEIN: olfactory receptor 2A5-like [K04257]
* 110216330: olfactory receptor 2A5-like [K04257]
* 110216338: olfactory receptor-like protein OLF3 [K04257]
* 110216342: olfactory receptor-like protein OLF3 [K04257]
* 110216346: olfactory receptor 4F3\/4F16\/4F29-like [K04257]
* 110216471: olfactory receptor 11A1-like [K04257]
* 110216492: olfactory receptor 11G2-like [K04257]
* 110216591: olfactory receptor 5V1-like [K04257]
* 110216599: olfactory receptor 4F6-like [K04257]
* 110216600: olfactory receptor 5V1-like [K04257]
* 110216617: olfactory receptor 5V1-like [K04257]
* OR4K14 (110216656): olfactory receptor 4K14-like [K04257]
* 110216717: olfactory receptor 4Q2-like [K04257]
* 110216772: olfactory receptor 4K15 [K04257]
* 110216885: olfactory receptor 1052-like [K04257]
* 110216892: olfactory receptor 5V1-like [K04257]
* 110217262: olfactory receptor 4F3\/4F16\/4F29-like [K04257]
* 110217951: olfactory receptor 4F3\/4F16\/4F29-like [K04257]
* 110217952: LOW QUALITY PROTEIN: olfactory receptor 11H6-like [K04257]
* 110218062: LOW QUALITY PROTEIN: olfactory receptor 8D2-like [K04257]
* 110218063: LOW QUALITY PROTEIN: olfactory receptor 151-like [K04257]
* 110218064: LOW QUALITY PROTEIN: olfactory receptor 8D1-like [K04257]
* 110218073: olfactory receptor 8D2-like [K04257]
* 110218074: olfactory receptor 150-like [K04257]
* 110218079: LOW QUALITY PROTEIN: olfactory receptor 8D2-like [K04257]
* 110218082: olfactory receptor 8B3-like [K04257]
* 110218089: olfactory receptor 8B3-like [K04257]
* 110218092: olfactory receptor 8B8-like [K04257]
* 110218093: olfactory receptor 8G1-like [K04257]
* 110218099: olfactory receptor 145-like [K04257]
* 110218100: olfactory receptor 145-like isoform X1 [K04257]
* 110218104: olfactory receptor 150-like isoform X1 [K04257]
* 110218105: olfactory receptor 8G1-like [K04257]
* 110218107: olfactory receptor 8G1-like isoform X1 [K04257]
* 110218108: olfactory receptor 150-like [K04257]
* 110218111: putative olfactory receptor 8G3 pseudogene [K04257]
* 110218114: putative olfactory receptor 8G3 pseudogene [K04257]
* 110218116: olfactory receptor 145-like [K04257]
* 110218117: olfactory receptor 150-like [K04257]
* 110218126: LOW QUALITY PROTEIN: olfactory receptor 8D2-like [K04257]
* OR8A1 (110218127): olfactory receptor 151 [K04257]
* 110218129: olfactory receptor 8G1-like [K04257]
* 110218158: olfactory receptor 8D1-like [K04257]
* 110218160: olfactory receptor 8D1-like [K04257]
* 110218680: olfactory receptor 4F3\/4F16\/4F29-like [K04257]
* 110218928: olfactory receptor 1044-like [K04257]
* 110218929: LOW QUALITY PROTEIN: olfactory receptor 1030-like [K04257]
* 110218958: olfactory receptor 508-like [K04257]
* 110219796: olfactory receptor 13H1-like [K04257]
* 110219797: LOW QUALITY PROTEIN: olfactory receptor 13H1-like [K04257]
* 110219798: olfactory receptor 13H1-like [K04257]
* 110219813: olfactory receptor 13H1-like [K04257]
* 110219830: LOW QUALITY PROTEIN: olfactory receptor 2AJ1-like [K04257]
* 110219831: olfactory receptor 2L3-like [K04257]
* 110219832: olfactory receptor 2L3-like [K04257]
* 110219838: olfactory receptor 14A16-like [K04257]
* 110219839: LOW QUALITY PROTEIN: olfactory receptor 14A16-like [K04257]
* 110219840: olfactory receptor 2G6-like [K04257]
* 110220039: olfactory receptor 5B12-like [K04257]
* 110220040: LOW QUALITY PROTEIN: olfactory receptor 5-like [K04257]
* 110220041: LOW QUALITY PROTEIN: olfactory receptor 10A7-like [K04257]
* 110220042: olfactory receptor 5-like [K04257]
* 110220043: olfactory receptor 10A7-like [K04257]
* 110220045: olfactory receptor 2G6-like [K04257]
* 110220210: olfactory receptor 14C36-like [K04257]
* 110220211: olfactory receptor 14C36-like [K04257]
* 110220212: olfactory receptor 2L3-like [K04257]
* 110220213: olfactory receptor 2G6-like [K04257]
* 110220218: olfactory receptor 14C36-like [K04257]
* 110220228: olfactory receptor 2AJ1-like [K04257]
* 110220229: olfactory receptor 2AJ1-like [K04257]
* 110220519: olfactory receptor 2K2-like [K04257]
* 110220658: olfactory receptor 4F15-like [K04257]
* OR4E1 (110220813): olfactory receptor 4E1 [K04257]
* OR4E2 (110220880): LOW QUALITY PROTEIN: olfactory receptor 4E2 [K04257]
* 110221022: olfactory receptor 508-like [K04257]
* 110221024: olfactory receptor 508-like [K04257]
* 110221025: olfactory receptor 508-like [K04257]
* 110221027: olfactory receptor 508-like [K04257]
* 110221028: olfactory receptor 5P3-like [K04257]
* 110221055: olfactory receptor 480-like [K04257]
* 110221056: olfactory receptor 480-like [K04257]
* 110221057: olfactory receptor 508-like [K04257]
* 110221075: olfactory receptor 480-like [K04257]
* 110221076: olfactory receptor 480-like [K04257]
* 110221078: olfactory receptor 508-like [K04257]
* 110221079: olfactory receptor 480-like [K04257]
* 110221082: olfactory receptor 508-like [K04257]
* 110221083: LOW QUALITY PROTEIN: olfactory receptor 5P3-like [K04257]
* 110222582: olfactory receptor 6J1-like isoform X1 [K04257]
* 110222707: olfactory receptor 4F6-like [K04257]
* 110223292: olfactory receptor 11H6-like [K04257]
* 110223394: olfactory receptor 4F15-like [K04257]
* 110223444: olfactory receptor 24-like [K04257]
* 110223961: olfactory receptor 4S2-like [K04257]
* 110223962: olfactory receptor 4B1-like [K04257]
* 110223964: LOW QUALITY PROTEIN: olfactory receptor 4B1-like [K04257]
* 110223965: olfactory receptor 4X2-like [K04257]
* 110223993: LOW QUALITY PROTEIN: olfactory receptor 4C12-like [K04257]
* 110223996: olfactory receptor 4C12-like [K04257]
* 110223997: olfactory receptor 4X2-like [K04257]
* 110224021: olfactory receptor 4C12-like [K04257]
* 110224022: olfactory receptor 4C12-like [K04257]
* 110224023: LOW QUALITY PROTEIN: olfactory receptor 4C46-like [K04257]
* 110224024: LOW QUALITY PROTEIN: olfactory receptor 4C46-like [K04257]
* 110199822: cAMP-dependent protein kinase catalytic subunit alpha [K04345; EC 2.7.11.11]
* PRKACB (110209926): cAMP-dependent protein kinase catalytic subunit beta [K04345; EC 2.7.11.11]
* PRKACA (110214178): cAMP-dependent protein kinase catalytic subunit alpha isoform X1 [K04345; EC 2.7.11.11]
* ARRB2 (110194241): beta-arrestin-2 [K04439]
* ARRB1 (110210569): beta-arrestin-1 isoform X1 [K04439]
* CAMK2A (110192850): calcium/calmodulin-dependent protein kinase type II subunit alpha isoform X1 [K04515; EC 2.7.11.17]
* CAMK2B (110206572): calcium/calmodulin-dependent protein kinase type II subunit beta isoform X1 [K04515; EC 2.7.11.17]
* CAMK2D (110218623): calcium/calmodulin-dependent protein kinase type II subunit delta isoform X1 [K04515; EC 2.7.11.17]
* CAMK2G (110221437): calcium/calmodulin-dependent protein kinase type II subunit gamma isoform X1 [K04515; EC 2.7.11.17]
* GNB1 (110200602): guanine nucleotide-binding protein G(I)/G(S)/G(T) subunit beta-1 [K04536]
* GNG7 (110223453): guanine nucleotide-binding protein G(I)/G(S)/G(O) subunit gamma-7 [K04543]
* GNG13 (110222026): guanine nucleotide-binding protein G(I)/G(S)/G(O) subunit gamma-13 [K04547]
* GNAL (110207788): guanine nucleotide-binding protein G(olf) subunit alpha [K04633]
* CNGA2 (110199998): cyclic nucleotide gated channel alpha 2 [K04949]
* CNGA3 (110212724): cyclic nucleotide gated channel alpha 3 [K04950]
* CNGA4 (110200488): cyclic nucleotide gated channel alpha 4 [K04951]
* CNGB1 (110192533): cyclic nucleotide gated channel beta 1 [K04952]
* SLC8A2 (110202404): sodium/calcium exchanger 2 [K05849]
* SLC8A3 (110208379): sodium/calcium exchanger 3 isoform X1 [K05849]
* SLC8A1 (110218488): sodium/calcium exchanger 1 isoform X1 [K05849]
* PRKG1 (110199927): cGMP-dependent protein kinase 1 [K07376; EC 2.7.11.12]
* ADCY3 (110206523): LOW QUALITY PROTEIN: adenylate cyclase type 3 [K08043; EC 4.6.1.1]
* GUCY2D (110194405): retinal guanylyl cyclase 1 [K12321; EC 4.6.1.2]
* LOC110210716 (110210716): LOW QUALITY PROTEIN: olfactory guanylyl cyclase GC-D-like [K12321; EC 4.6.1.2]
* SLC24A4 (110217779): sodium/potassium/calcium exchanger 4 isoform X1 [K13752]
* PDE1B (110194096): calcium/calmodulin-dependent 3',5'-cyclic nucleotide phosphodiesterase 1B isoform X1 [K13755; EC 3.1.4.17]
* PDE1C (110195977): calcium/calmodulin-dependent 3',5'-cyclic nucleotide phosphodiesterase 1C isoform X1 [K13755; EC 3.1.4.17]
* PDE1A (110221682): calcium/calmodulin-dependent 3',5'-cyclic nucleotide phosphodiesterase 1A isoform X1 [K13755; EC 3.1.4.17]
* RGS2 (110206891): regulator of G-protein signaling 2 [K18154]
* PDE2A (110210616): cGMP-dependent 3',5'-cyclic phosphodiesterase isoform X1 [K18283; EC 3.1.4.17]
* PRKG2 (110209720): cGMP-dependent protein kinase 2 [K19477; EC 2.7.11.12]
* ANO2 (110213818): anoctamin-2 [K19497]
* NCALD (110196358): neurocalcin-delta [K19695]

The pathway described above: Olfactory transduction - Phascolarctos cinereus (koala)
KEGG pathway pcw04740
